Organism: Physcomitrium patens
Source: MapMan bin assignment (MapMan store resource 542)

Genes assigned to this bin (1):
- pp3c6_90v3.1

MapMan bin: Protein homeostasis > protein storage > seed storage protein activities > 2S globulin
Identifier: 19.5.1.2
Parent bin: Protein homeostasis > protein storage > seed storage protein activities
